Pathway: Monobactam biosynthesis - Formicincola oecophyllae
KEGG pathway swf00261
Organism: Formicincola oecophyllae (Prokaryotes > Bacteria > Alphaproteobacteria > Formicincola)
Genes are placed on KEGG's reference pathway by orthology. The organism may not use every step.
Class: Metabolism > Biosynthesis of other secondary metabolites

Monobactams are beta-lactam antibiotics containing a monocyclic beta-lactam nucleus, which is structurally different from penicillin and cephalosporin core structures with another fused ring. This diagram shows biosynthesis of nocardicin A, a naturally occurring monobactam, via the pentapeptide formed by condensation of L-4-hydroxyphenylglycine (L-pHPG), L-arginine and L-serine. Other naturally occurring monobactams are also shown but the biosynthetic pathway is not yet fully characterized. Sulfazecin and other 3-aminomonobactamic acid derivatives are derived from serine or threonine, and tabtoxinine-beta-lactam is a phytotoxin. Aztreonam, a synthetic monobactam originally isolated as SQ 26,180 from Chromobacterium violaceum, is the first clinically used monobactam.

Reactions
* L-Aspartate => 4-Phospho-L-aspartate. ATP + L-Aspartate <=> ADP + 4-Phospho-L-aspartate (R00480, EC 2.7.2.4). Catalysed by aspartate kinase: E3E12_00585.
* Pyruvate + L-Aspartate 4-semialdehyde => (2S,4S)-4-Hydroxy-2,3,4,5-tetrahydrodipicolinate. L-Aspartate 4-semialdehyde + Pyruvate <=> (2S,4S)-4-Hydroxy-2,3,4,5-tetrahydrodipicolinate + H2O (R10147, EC 4.3.3.7). Catalysed by 4-hydroxy-tetrahydrodipicolinate synthase: E3E12_05720, E3E12_06995.
* (2S,4S)-4-Hydroxy-2,3,4,5-tetrahydrodipicolinate => 2,3,4,5-Tetrahydrodipicolinate. 2,3,4,5-Tetrahydrodipicolinate + NAD+ + H2O <=> (2S,4S)-4-Hydroxy-2,3,4,5-tetrahydrodipicolinate + NADH + H+ (R04198, EC 1.17.1.8). Catalysed by 4-hydroxy-tetrahydrodipicolinate reductase: E3E12_02830.
* (2S,4S)-4-Hydroxy-2,3,4,5-tetrahydrodipicolinate => 2,3,4,5-Tetrahydrodipicolinate. 2,3,4,5-Tetrahydrodipicolinate + NADP+ + H2O <=> (2S,4S)-4-Hydroxy-2,3,4,5-tetrahydrodipicolinate + NADPH + H+ (R04199, EC 1.17.1.8). Catalysed by 4-hydroxy-tetrahydrodipicolinate reductase: E3E12_02830.

Other genes on the map
* E3E12_02875: aspartate-semialdehyde dehydrogenase [K00133; EC 1.2.1.11]

Compounds on the reference map, across all species
S-Adenosyl-L-methionine; Pyruvate; L-Aspartate; Sulfate; L-Arginine; L-Serine; L-Tyrosine; L-Threonine; Adenylyl sulfate; L-Aspartate 4-semialdehyde; Isonocardicin A; 3-(4-Hydroxyphenyl)pyruvate; Nocardicin E; Nocardicin A; 4-Phospho-L-aspartate; (S)-4-Hydroxymandelate; 4-Hydroxyphenylglyoxylate; 2,3,4,5-Tetrahydrodipicolinate; N-Acetyl-L-2-amino-6-oxopimelate; L-4-Hydroxyphenylglycine; SQ 26180; Nocardicin C; Isonocardicin C; Nocardicin G; (2S,4S)-4-Hydroxy-2,3,4,5-tetrahydrodipicolinate; C20911; C20912; C20913; C20914; C20915; C20916; Tabtoxin; Tabtoxinine-beta-lactam; Isotabtoxin; Tabtoxinine-delta-lactam; N1-Acetyl-tabtoxinine-beta-lactam; Sulfazecin; MM 42842; 3alpha-Hydroxy-3-aminoacylmonobactamic acid

Related pathways
* Alanine, aspartate and glutamate metabolism; Glycine, serine and threonine metabolism; Lysine biosynthesis; Phenylalanine, tyrosine and tryptophan biosynthesis
